Lipoprotein biosynthesis (diacylglyceryl transfer) in Candidatus Burkholderia verschuerenii

Class: Protein modification. Proteins placed by automatic annotation (unreviewed entries).

Member: phosphatidylglycerol--prolipoprotein diacylglyceryl transferase (EC 2.5.1.145). Genes: lgt (BVER_03698c, A0A0L0MDU7)
  L-cysteinyl-[prolipoprotein] + a 1,2-diacyl-sn-glycero-3-phospho-(1'-sn-glycerol) = an S-1,2-diacyl-sn-glyceryl-L-cysteinyl-[prolipoprotein] + sn-glycerol 1-phosphate + H(+) [RHEA:56712]
